Cell division > cell cycle organisation > chromatin condensation > condensin I/II complex > condensin-II-specific components > component CAP-D2B
Spirodela polyrhiza, MapMan bin assignment (MapMan store resource 545)

Identifier: 13.2.2.1.4.1
Parent bin: Cell division > cell cycle organisation > chromatin condensation > condensin I/II complex > condensin-II-specific components

Genes assigned to this bin (1):
- spipo6g0002100
